D-alanine biosynthesis in Amycolatopsis keratiniphila

Class: Amino-acid biosynthesis. Proteins placed by automatic annotation (unreviewed entries).

Sub-pathway: D-alanine from L-alanine
Step 1 of 1: alanine racemase (EC 5.1.1.1). Genes: alr (AORI_0725, R4SI42)
  L-alanine = D-alanine [RHEA:20249]
